Organism: Frankia canadensis. Proteins placed by automatic annotation (unreviewed entries).

Other members. Genes: lspA (FRACA_1960002, A0A2I2KPH0)

Pathway: lipoprotein biosynthesis (signal peptide cleavage) (protein modification) in Frankia canadensis.
